Organism: Paenibacillus piri. Proteins placed by automatic annotation (unreviewed entries).

Sub-pathway: ppGpp from GTP
Step 1 of 2: GTP diphosphokinase (EC 2.7.6.5). Genes: E1757_13850 (A0A4R5KRQ2)
  GTP + ATP = guanosine 3'-diphosphate 5'-triphosphate + AMP [RHEA:22088]

Not placed at a step:
Other members. Genes: E1757_19325 (A0A4R5KMN1), E1757_14685 (A0A4R5KQQ1)

Pathway: ppGpp biosynthesis (purine metabolism) in Paenibacillus piri.
